Vesicle trafficking > multi-pathway trafficking regulation > vesicle tethering > GARP/EARP complexes > GARP-specific component VPS54
Beta vulgaris subsp. vulgaris, MapMan bin assignment (MapMan store resource 534)

Identifier: 22.5.2.8.4
Parent bin: Vesicle trafficking > multi-pathway trafficking regulation > vesicle tethering > GARP/EARP complexes

Genes assigned to this bin (1):
- bv3_050170_syzq
